phaeogem Schizocladia ischiensis: nicotine biosynthesis
Organism: Schizocladia ischiensis
3 reactions and 5 genes.

1. L-aspartate oxidase (L-ASPARTATE-OXID-RXN)
   L-aspartate + dioxygen → H+ + 2-iminosuccinate + hydrogen peroxide  (cytosol)
   Genes: S_ischiensis_contig9_20387_1

2. quinolinate synthase (QUINOLINATE-SYNTHA-RXN)
   2-iminosuccinate + glycerone phosphate → quinolinate + 2 H2O + phosphate  (cytosol)
   Genes: S_ischiensis_contig13_3147_1

3. Nicotinate-nucleotide:pyrophosphate phosphoribosyltransferase (QUINOPRIBOTRANS-RXN)
   5-phospho-α-D-ribose 1-diphosphate + quinolinate + 2 H+ → β-nicotinate D-ribonucleotide + diphosphate + CO2  (cytosol)
   Genes: (S_ischiensis_contig4_12143_1) or (S_ischiensis_contig9_20834_1) or (S_ischiensis_contig26_8083_1)